Cell wall organisation > pectin > modification and degradation > polygalacturonase activities > non-catalytic polygalacturonase regulator
Hordeum vulgare, MapMan bin assignment (PLAZA 5.0)

Identifier: 21.3.5.1.4
Parent bin: Cell wall organisation > pectin > modification and degradation > polygalacturonase activities

Genes assigned to this bin (3):
- Horvu_MOREX_4H01G119300
- Horvu_MOREX_6H01G020100
- Horvu_MOREX_7H01G089500
